A KEGG organism pathway
Organism: Borrelia tanukii (Prokaryotes > Bacteria > Spirochaetota > Borreliella)
Projected from a reference pathway through KEGG orthologs, so not all of it need apply to this organism.
Only part of this genome's gene assignments is listed here.

[Reaction sequence 1 (genes listed for only part of it)]
Step 1: Acetyl-CoA <=> Acetoacetyl-CoA. Reaction R00238.
Step 2: Acetoacetyl-CoA + Acetyl-CoA => (S)-3-Hydroxy-3-methylglutaryl-CoA. Reaction R01978.
Step 3: (S)-3-Hydroxy-3-methylglutaryl-CoA => (R)-Mevalonate. Reaction R02082.
Step 4: (R)-Mevalonate => (R)-5-Phosphomevalonate. ATP + (R)-Mevalonate <=> ADP + (R)-5-Phosphomevalonate (R02245, EC 2.7.1.36). Catalysed by mevalonate kinase: mvk (QIA26_03980).
Step 5: (R)-5-Phosphomevalonate => (R)-5-Diphosphomevalonate. ATP + (R)-5-Phosphomevalonate <=> ADP + (R)-5-Diphosphomevalonate (R03245, EC 2.7.4.2). Catalysed by phosphomevalonate kinase: QIA26_03975.
Step 6: (R)-5-Diphosphomevalonate => Isopentenyl diphosphate. ATP + (R)-5-Diphosphomevalonate <=> ADP + Orthophosphate + Isopentenyl diphosphate + CO2 (R01121, EC 4.1.1.33). Catalysed by diphosphomevalonate decarboxylase: mvaD (QIA26_03970).
Step 7: Isopentenyl diphosphate <=> Dimethylallyl diphosphate (R01123, EC 5.3.3.2). Catalysed by isopentenyl-diphosphate Delta-isomerase: fni (QIA26_03960).

[Further reactions]
- trans,trans-Farnesyl diphosphate => di-trans,poly-cis-Undecaprenyl diphosphate. trans,trans-Farnesyl diphosphate + 8 Isopentenyl diphosphate <=> di-trans,poly-cis-Undecaprenyl diphosphate + 8 Diphosphate (R06447, EC 2.5.1.31). Catalysed by undecaprenyl diphosphate synthase: uppS (QIA26_01105).

Name of this pathway: Terpenoid backbone biosynthesis - Borrelia tanukii
KEGG pathway batn00900
Class: Metabolism > Metabolism of terpenoids and polyketides
